Glycine betaine biosynthesis III

Organism: Dioscorea rotundata
Source: Plant Reactome R-DRO-1119579

Inferred computationally, by protein orthology, from the curated rice pathway; names of forms and residue numbers follow that pathway's proteins.

Parent pathway: Amino acid biosynthesis

Steps:

(1) betaine-aldehyde dehydrogenase
Inputs: BETALD + NAD+ + H2O
Outputs: BET + NADH
Takes place in: chloroplast
Catalyst: LOC120252955, betaine-aldehyde dehydrogenase (NAD+) activity (EC 1.2.1.8)
Where:
  BETALD = betaine aldehyde
  BET = glycine betaine

Members (1): LOC120252955